Organism: Solanum lycopersicum

Ligands in cell-cell communication lists:
- HSC80 (Heat shock cognate protein 80): listed by PlantPhoneDB; from orthologs
- K4AVQ8: listed by PlantPhoneDB; from orthologs
- K4B3K8: listed by PlantPhoneDB; from orthologs
- K4B7X9: listed by PlantPhoneDB; from orthologs
- K4BEL1: listed by PlantPhoneDB; from orthologs
- K4BL73: listed by PlantPhoneDB; from orthologs
- K4CV66: listed by PlantPhoneDB; from orthologs
- K4CXH9: listed by PlantPhoneDB; from orthologs
- K4D103: listed by PlantPhoneDB; from orthologs
- K4DAZ7: listed by PlantPhoneDB; from orthologs
- K4DHR7: listed by PlantPhoneDB; from orthologs
- K4DHS4: listed by PlantPhoneDB; from orthologs
- LOC101265661: listed by PlantPhoneDB; from orthologs
- MAPK4: listed by PlantPhoneDB; from orthologs
- MAPK4-2: listed by PlantPhoneDB; from orthologs
- MPK1: listed by PlantPhoneDB; from orthologs
- MPK2: listed by PlantPhoneDB; from orthologs
- MPK3: listed by PlantPhoneDB; from orthologs
- MPK9: listed by PlantPhoneDB; from orthologs
- MRLK1: listed by PlantPhoneDB; from orthologs
- MRLK3: listed by PlantPhoneDB; from orthologs
- MRLK4: listed by PlantPhoneDB; from orthologs
- Q6UJX4: listed by PlantPhoneDB; from orthologs
- SlMMP1: listed by PlantPhoneDB; from orthologs
- SlMMP2: listed by PlantPhoneDB; from orthologs
- UBI3 (Ubiquitin-ribosomal protein eS31 fusion protein): listed by PlantPhoneDB; from orthologs

Receptor: K4CXL8